Plant polysaccharide degradation in Bacteroides ovatus ERR2230063
Subsystem of AGORA2 Bacteroides ovatus ERR2230063, a genome-scale metabolic model of Bacteroides ovatus ERR2230063, version 2.01. It holds 21 reactions and 6 genes.

1. Alginate degradation, assumed extracellular, periplasmatic
   Alginic acid, polymer of (LGulA)3 (ManA)3 + 6 H2O -> 3 L-Guluronic acid + 6 H+ + 3 D-Mannuronic acid  (periplasm)

2. arabinotriose arabinosidase, periplasmatic
   Arabinotriose + 2 H2O -> 3 L-arabinose  (periplasm)

3. Arabinan degradation, extracellular, periplasmatic
   Arabinan + 100 H2O -> 97 L-arabinose + D-Galactose + 2 D-Galacturonate + L-Rhamnose  (periplasm)

4. Arabinogalactan degradation by beta-galactosidase, endo-arabinofuranosidase and beta-glucuronidase, extracellular/periplasmatic,... <Preview truncated at 128 characters>
   Larch arabinogalactan + 659 H2O -> 92 L-arabinose + 552 D-Galactose + 15 D-glucuronate + 15 H+  (periplasm)

5. Arabinoxylan degradation, gut microbiota specific, periplasmatic
   Arabinoxylan + 53 H2O -> 18 L-arabinose + 3 D-Galactose + 3 D-glucose + 30 aldehydo-D-xylose  (periplasm)

6. beta-glucan degradation, assumed extracellular, periplasmatic
   beta-glucans + 199999 H2O -> 200000 D-glucose  (periplasm)

7. alpha-dextrin endo-1,6-alpha-glucosidase/ pullulanase, periplasmatic
   Dextran 40, 1,6-alpha-D-Glucan + 40 H2O -> 40 Maltose  (periplasm)

8. Galactomannan degradation, assumed extracellular, periplasmatic
   Carob galactomannan + 999 H2O -> 220 D-Galactose + 780 D-Mannose  (periplasm)

9. Glucomannan degradation, assumed extracellular, periplasmatic
   Konjac glucomannan + 428 H2O -> 286 D-Galactose + 143 D-glucose  (periplasm)

10. Homogalacturonan degradation (citrus HG, 100 residues), periplasmatic
   100 H2O + Homogalacturonan, 100 galacturonate residues. Assumed to be methylated/ acetylated in every 5th residue. Citrus HG consists of 7... <Preview truncated at 128 characters> -> 20 Acetate + 100 D-Galacturonate + 20 methanol  (periplasm)

11. Inulin degradation, extracellular, periplasmatic
   25 H2O + Chicory inulin -> 25 D-Fructose + Kestopentaose (4 fru, 1 glc inulin-type fructo-oligosaccharide)  (periplasm)

12. Pectic galactan (potato) diffusion periplasmatic
   Pectic galactan (potato), gal: arab-L: rmn: galur = 78: 9: 4: 9 (www.megazyme.com). Assumed to consist of 100 sugars per macromo... <Preview truncated at 128 characters> [extracellular space] <-> Pectic galactan (potato), gal: arab-L: rmn: galur = 78: 9: 4: 9 (www.megazyme.com). Assumed to consist of 100 sugars per macromo... <Preview truncated at 128 characters> [periplasm]

13. Pectic galactan (potato) degradation, extracellular, periplasmatic
   99 H2O + Pectic galactan (potato), gal: arab-L: rmn: galur = 78: 9: 4: 9 (www.megazyme.com). Assumed to consist of 100 sugars per macromo... <Preview truncated at 128 characters> -> 2 Acetate + 9 L-arabinose + 78 D-Galactose + 9 D-Galacturonate + 2 methanol + 4 L-Rhamnose  (periplasm)

14. Pectin degradation, periplasmatic
   390 H2O + H+ + pectins -> 390 D-Galacturonate + 195 methanol  (periplasm)

15. Rhamnogalacturonan II degradation, extracellular, periplasmatic
   52 H2O + Wine rhamnogalacturonan II, MW ~ 5-10 kDa, 37% galur, 16% rmn, 3% fuc-L, 11% arab-L, 6% gal, 5% glcur, 4% 2omfuc, 3% 2omxyl, 6% ... <Preview truncated at 128 characters> -> 2 2-o-methylfucose (rare sugar in rhamnogalacturonan II) + 2 2-O-methylxylose (rare sugar in rhamnogalacturonan II) + 2 3-deoxy-d-lyxo-heptulosaric acid (rare sugar in rhamnogalacturonan II) + Aceric acid (3-C-carboxy-5-deoxy-l-xylose) (rare sugar in rhamnogalacturonan II) + 3 D-Apiose (rare sugar in rhamnogalacturonan II) + 6 L-arabinose + 2 L-fucose + 3 D-Galactose + 19 D-Galacturonate + 3 D-glucuronate + 2 3-Deoxy-D-manno-2-octulosonate + 8 L-Rhamnose  (periplasm)

16. Rhamnogalacturonan I degradation, extracellular, periplasmatic
   979 H2O + Potato rhamnogalacturonan I, MW assumed ~200000, 62 galur, 20 rmn, 12 gal, 3 arab-L, 1 xyl-D (www.megazyme.com, PMID: 16661590) -> 30 L-arabinose + 120 D-Galactose + 620 D-Galacturonate + 200 L-Rhamnose + 10 aldehydo-D-xylose  (periplasm)

17. a-galactosidase (stachyose), EC 3.2.1.22
   H2O + Stachyose <-> D-Galactose + Raffinose  (cytosol)
   Genes: ERR2230063.contigs.RAST.CDS.4916 or ERR2230063.contigs.RAST.CDS.5145 or ERR2230063.contigs.RAST.CDS.5131 or ERR2230063.contigs.RAST.CDS.5133 or ERR2230063.contigs.RAST.CDS.5458

18. Raffinose galactohydrolase, EC 3.2.1.22
   H2O + Raffinose -> D-Galactose + Sucrose  (cytosol)
   Genes: ERR2230063.contigs.RAST.CDS.5131 or ERR2230063.contigs.RAST.CDS.4916 or ERR2230063.contigs.RAST.CDS.5145 or ERR2230063.contigs.RAST.CDS.5458 or ERR2230063.contigs.RAST.CDS.5133

19. sucrose hydrolyzing enzyme, EC 3.2.1.26
   H2O + Sucrose -> D-Fructose + D-glucose  (cytosol)

20. raffinose hydrolyzing enzyme, EC 3.2.1.26
   H2O + Raffinose -> D-Fructose + Melibiose  (cytosol)
   Genes: ERR2230063.contigs.RAST.CDS.4867

21. a-galactosidase (melibiose), EC 3.2.1.22
   H2O + Melibiose -> D-Galactose + D-glucose  (cytosol)
   Genes: ERR2230063.contigs.RAST.CDS.5145 or ERR2230063.contigs.RAST.CDS.4916 or ERR2230063.contigs.RAST.CDS.5131 or ERR2230063.contigs.RAST.CDS.5133 or ERR2230063.contigs.RAST.CDS.5458

Genes: ERR2230063.contigs.RAST.CDS.5145, ERR2230063.contigs.RAST.CDS.4916, ERR2230063.contigs.RAST.CDS.5131, ERR2230063.contigs.RAST.CDS.5133, ERR2230063.contigs.RAST.CDS.5458, ERR2230063.contigs.RAST.CDS.4867